Pathway: Propanoate metabolism - Streptomyces hygroscopicus subsp. jinggangensis TL01
KEGG pathway sho00640
Organism: Streptomyces hygroscopicus subsp. jinggangensis TL01 (Prokaryotes > Bacteria > Actinomycetota > Streptomyces)
Derived from the reference map by orthology, which does not show that the pathway is active here.
Class: Metabolism > Carbohydrate metabolism

Propanoyl-CoA metabolism, propanoyl-CoA => succinyl-CoA (module M00741, complete in this genome):
1. Propanoyl-CoA => (S)-Methylmalonyl-CoA. ATP + Propanoyl-CoA + HCO3- <=> ADP + Orthophosphate + (S)-Methylmalonyl-CoA (R01859, EC 6.4.1.3). Catalysed by acetyl-CoA/propionyl-CoA/long-chain acyl-CoA carboxylase, biotin carboxylase, biotin carboxyl carrier protein: SHJGH_5797; propionyl-CoA/long-chain acyl-CoA carboxylase carboxyl transferase subunit: SHJGH_5802; acyl-CoA carboxylase epsilon subunit: SHJGH_5801.
2. (S)-Methylmalonyl-CoA <=> (R)-Methylmalonyl-CoA. (R)-Methylmalonyl-CoA <=> (S)-Methylmalonyl-CoA (R02765, EC 5.1.99.1). Catalysed by methylmalonyl-CoA/ethylmalonyl-CoA epimerase: SHJGH_6238.
3. (R)-Methylmalonyl-CoA <=> Succinyl-CoA (R00833, EC 5.4.99.2). Catalysed by methylmalonyl-CoA mutase: SHJGH_6769, SHJGH_6770; methylmalonyl-CoA mutase, N-terminal domain: SHJGH_5754.

Further reactions:
* Propanoyl-CoA <=> Propenoyl-CoA. Propanoyl-CoA + Oxygen <=> Propenoyl-CoA + Hydrogen peroxide (R12356, EC 1.3.3.6). Catalysed by acyl-CoA oxidase: SHJGH_1419.
* Propenoyl-CoA <=> 3-Hydroxypropionyl-CoA. 3-Hydroxypropionyl-CoA <=> Propenoyl-CoA + H2O (R03045, EC 4.2.1.17). Catalysed by enoyl-CoA hydratase: SHJGH_6301; 3-hydroxyacyl-CoA dehydrogenase / enoyl-CoA hydratase / 3-hydroxybutyryl-CoA epimerase: SHJGH_7387.
* 3-Oxopropanoate => Acetyl-CoA. 3-Oxopropanoate + CoA + NAD+ <=> Acetyl-CoA + CO2 + NADH + H+ (R00705, EC 1.2.1.18, 1.2.1.27). Catalysed by malonate-semialdehyde dehydrogenase (acetylating) / methylmalonate-semialdehyde dehydrogenase: SHJGH_3992.
* 3-Oxopropanoate => Acetyl-CoA. 3-Oxopropanoate + CoA + NADP+ <=> Acetyl-CoA + CO2 + NADPH + H+ (R00706, EC 1.2.1.18). Catalysed by malonate-semialdehyde dehydrogenase (acetylating) / methylmalonate-semialdehyde dehydrogenase: SHJGH_3992.
* (Z)-But-2-ene-1,2,3-tricarboxylate <=> (2S,3R)-3-Hydroxybutane-1,2,3-tricarboxylate. (2S,3R)-3-Hydroxybutane-1,2,3-tricarboxylate <=> (Z)-But-2-ene-1,2,3-tricarboxylate + H2O (R04425, EC 4.2.1.99). Catalysed by aconitate hydratase A / 2-methylisocitrate dehydratase: SHJGH_6830.
* Propanoyl-CoA <=> Propionyladenylate. Propionyladenylate + CoA <=> AMP + Propanoyl-CoA (R00926, EC 6.2.1.1). Catalysed by acetyl-CoA synthetase: SHJGH_2203, SHJGH_5211, SHJGH_7017.
* Propionyladenylate <=> Propanoate. ATP + Propanoate <=> Diphosphate + Propionyladenylate (R01354, EC 6.2.1.1). Catalysed by acetyl-CoA synthetase: SHJGH_2203, SHJGH_5211, SHJGH_7017.
* Propanoyl phosphate <=> Propanoyl-CoA. Propanoyl-CoA + Orthophosphate <=> Propanoyl phosphate + CoA (R00921, EC 2.3.1.8). Catalysed by phosphate acetyltransferase: SHJGH_6261.
* 2-Oxobutanoate <=> Propanoyl-CoA. 2-Oxobutanoate + CoA <=> Propanoyl-CoA + Formate (R06987, EC 2.3.1.54). Catalysed by formate C-acetyltransferase: SHJGH_1315.
* Thiamin diphosphate + 2-Oxobutanoate => 2-(alpha-Hydroxypropyl)thiamine diphosphate. 2-Oxobutanoate + Thiamin diphosphate <=> 2-(alpha-Hydroxypropyl)thiamine diphosphate + CO2 (R10996, EC 1.2.4.4). Catalysed by 2-oxoisovalerate dehydrogenase E1 component subunit alpha: SHJGH_5007, SHJGH_5019; 2-oxoisovalerate dehydrogenase E1 component subunit beta: SHJGH_5008, SHJGH_5020.
* 2-(alpha-Hydroxypropyl)thiamine diphosphate + Enzyme N6-(lipoyl)lysine <=> Enzyme N6-(S-propyldihydrolipoyl)lysine + Thiamin diphosphate (R10997, EC 1.2.4.4). Catalysed by 2-oxoisovalerate dehydrogenase E1 component subunit alpha: SHJGH_5007, SHJGH_5019; 2-oxoisovalerate dehydrogenase E1 component subunit beta: SHJGH_5008, SHJGH_5020.
* Enzyme N6-(S-propyldihydrolipoyl)lysine => Enzyme N6-(dihydrolipoyl)lysine + Propanoyl-CoA. Propanoyl-CoA + Enzyme N6-(dihydrolipoyl)lysine <=> CoA + Enzyme N6-(S-propyldihydrolipoyl)lysine (R10998, EC 2.3.1.168). Catalysed by 2-oxoisovalerate dehydrogenase E2 component (dihydrolipoyl transacylase): SHJGH_5009, SHJGH_5021.
* Enzyme N6-(dihydrolipoyl)lysine => Enzyme N6-(lipoyl)lysine. Enzyme N6-(dihydrolipoyl)lysine + NAD+ <=> Enzyme N6-(lipoyl)lysine + NADH + H+ (R07618, EC 1.8.1.4). Catalysed by dihydrolipoyl dehydrogenase: SHJGH_0613, SHJGH_2227, SHJGH_3424, SHJGH_6917.
* Propanoate <=> Propanoyl phosphate. ATP + Propanoate <=> ADP + Propanoyl phosphate (R01353, EC 2.7.2.1). Catalysed by acetate kinase: SHJGH_6260.
* beta-Alanine <=> 3-Oxopropanoate. beta-Alanine + 2-Oxoglutarate <=> 3-Oxopropanoate + L-Glutamate (R00908, EC 2.6.1.19). Catalysed by 4-aminobutyrate aminotransferase: SHJGH_7159; 4-aminobutyrate aminotransferase / (S)-3-amino-2-methylpropionate transaminase / 5-aminovalerate transaminase: SHJGH_6532.
* Acetyl-CoA => Malonyl-CoA. ATP + Acetyl-CoA + HCO3- <=> ADP + Orthophosphate + Malonyl-CoA (R00742, EC 6.4.1.2). Catalysed by acetyl-CoA/propionyl-CoA/long-chain acyl-CoA carboxylase, biotin carboxylase, biotin carboxyl carrier protein: SHJGH_5797.
* (S)-Methylmalonate semialdehyde => Propanoyl-CoA. (S)-Methylmalonate semialdehyde + CoA + NAD+ <=> Propanoyl-CoA + CO2 + NADH + H+ (R00935, EC 1.2.1.27). Catalysed by malonate-semialdehyde dehydrogenase (acetylating) / methylmalonate-semialdehyde dehydrogenase: SHJGH_3992.
* Succinate <=> Succinyl-CoA. ATP + Succinate + CoA <=> ADP + Orthophosphate + Succinyl-CoA (R00405, EC 6.2.1.5). Catalysed by succinyl-CoA synthetase alpha subunit: SHJGH_5673, SHJGH_7289; succinyl-CoA synthetase beta subunit: SHJGH_5672, SHJGH_7288.
* 2-Hydroxybutanoic acid <=> 2-Oxobutanoate. 2-Hydroxybutanoic acid + NAD+ <=> 2-Oxobutanoate + NADH + H+ (R01000, EC 1.1.1.27). Catalysed by L-lactate dehydrogenase: SHJGH_p259.

Compounds on the reference map, across all species:
Acetyl-CoA; Oxaloacetate; Succinate; Thiamin diphosphate; Malonyl-CoA; Succinyl-CoA; beta-Alanine; Propanoyl-CoA; 2-Oxobutanoate; Glycerone phosphate; Propanoate; (S)-Lactate; 3-Oxopropanoate; (S)-Lactaldehyde; Propanal; Acrylic acid; Methylglyoxal; Propane-1,2-diol; (S)-Methylmalonyl-CoA; Propynoate; Lactoyl-CoA; Propenoyl-CoA; 3-Hydroxypropanoate; (R)-Methylmalonyl-CoA; Methylmalonate; 2-Methylcitrate; beta-Alanyl-CoA; Propanoyl phosphate; (Z)-But-2-ene-1,2,3-tricarboxylate; (2S,3R)-3-Hydroxybutane-1,2,3-tricarboxylate; Hydroxyacetone; 3-Hydroxypropionyl-CoA; Propane-1-ol; Propionyladenylate; 2-Hydroxybutanoic acid; 3-Oxopropionyl-CoA; (S)-Methylmalonate semialdehyde; Enzyme N6-(lipoyl)lysine; Enzyme N6-(dihydrolipoyl)lysine; 2-(alpha-Hydroxypropyl)thiamine diphosphate; Enzyme N6-(S-propyldihydrolipoyl)lysine; 2-Methyl-trans-aconitate

Modules complete in this genome:
* Propanoyl-CoA metabolism, propanoyl-CoA => succinyl-CoA (M00741)

Related pathways:
* Glycolysis / Gluconeogenesis; Citrate cycle (TCA cycle); Glycine, serine and threonine metabolism; Cysteine and methionine metabolism; Valine, leucine and isoleucine degradation; beta-Alanine metabolism; Pyruvate metabolism; C5-Branched dibasic acid metabolism; Pantothenate and CoA biosynthesis
